Pathway: Sphingolipid metabolism - Luteibacter aegosomaticola
KEGG pathway laes00600
Organism: Luteibacter aegosomaticola (Prokaryotes > Bacteria > other Gammaproteobacteria > Luteibacter)
Projected from a reference pathway through KEGG orthologs, so not all of it need apply to this organism.
Class: Metabolism > Lipid metabolism

Reactions:
  Digalactosylceramide => Galactosylceramide. Digalactosylceramide + H2O <=> Galactosylceramide + D-Galactose (R04019, EC 3.2.1.22). Catalysed by alpha-galactosidase: L2Y96_13790, L2Y96_07755.
  Glucosylceramide => N-Acylsphingosine. Glucosylceramide + H2O <=> D-Glucose + N-Acylsphingosine (R01498, EC 3.2.1.45). Catalysed by glucosylceramidase: L2Y96_01075.
  Gangliotriaosylceramide-II3 sulfate => Lactosylceramide sulfate. Gangliotriaosylceramide-II3 sulfate + H2O <=> Lactosylceramide sulfate + N-Acetyl-D-galactosamine (R12963, EC 3.2.1.52). Catalysed by hexosaminidase: L2Y96_22260, L2Y96_03025, L2Y96_07160.
  Globoside => alpha-D-Galactosyl-(1->4)-beta-D-galactosyl-(1->4)-beta-D-glucosyl-(1<->1)-ceramide. alpha-D-Galactosyl-(1->4)-beta-D-galactosyl-(1->4)-beta-D-glucosyl-(1<->1)-ceramide + N-Acetyl-D-galactosamine <=> Globoside + H2O (R04184, EC 3.2.1.52). Catalysed by hexosaminidase: L2Y96_22260, L2Y96_03025, L2Y96_07160.
  alpha-D-Galactosyl-(1->4)-beta-D-galactosyl-(1->4)-beta-D-glucosyl-(1<->1)-ceramide => Lactosylceramide. alpha-D-Galactosyl-(1->4)-beta-D-galactosyl-(1->4)-beta-D-glucosyl-(1<->1)-ceramide + H2O <=> D-Galactose + Lactosylceramide (R03618, EC 3.2.1.22). Catalysed by alpha-galactosidase: L2Y96_13790, L2Y96_07755.
  N-Acetyl-D-galactosaminyl-(N-acetylneuraminyl)-D-galactosyl-D-glucosylceramide => GM3. N-Acetyl-D-galactosaminyl-(N-acetylneuraminyl)-D-galactosyl-D-glucosylceramide + H2O <=> GM3 + N-Acetyl-D-galactosamine (R04586, EC 3.2.1.52). Catalysed by hexosaminidase: L2Y96_22260, L2Y96_03025, L2Y96_07160.
  GA2 => Lactosylceramide. GA2 + H2O <=> Lactosylceramide + N-Acetyl-D-galactosamine (R03492, EC 3.2.1.52). Catalysed by hexosaminidase: L2Y96_22260, L2Y96_03025, L2Y96_07160.
  D-Glucosylsphingosine => Sphingosine. D-Glucosylsphingosine + H2O <=> D-Glucose + Sphingosine (R13178, EC 3.2.1.45). Catalysed by glucosylceramidase: L2Y96_01075.
